# Chst7
Organism: Mus musculus (translated from human by orthology)
Identifier: Q9EP78
Protein name: Carbohydrate sulfotransferase 7

Regulation collected from pathway and interaction resources:
- Ar (Androgen receptor) regulates transcription of Chst7 [HTRIdb; PMID 20610535]